Isoleucine Biosynthesis (SMP0396795, PW407332)

Organism: Methylococcus capsulatus
Category: Metabolite Pathway / Metabolic
Propagated by homology from SMP0000838

Reactions among these elements
1.  (2Z)-2-aminobut-2-enoate => 2-iminobutanoate
2. 2-iminobutanoate + Water + Hydrogen Ion => Ammonium + 2-Ketobutyric acid
3. 3-Methyl-2-oxovaleric acid <=> 2-Keto-3-methyl-valerate

Proteins
Oxaloacetate decarboxylase; Cysteine synthase; Ketol-acid reductoisomerase (NADP(+)); Dihydroxy-acid dehydratase; Branched-chain-amino-acid aminotransferase; Lipopolysaccharide export system ATP-binding protein lptB; Transporter

Genes in the diagram
ilvH, lptB

Compounds and other labels in the diagram
 (2Z)-2-aminobut-2-enoate; (R) 2,3-Dihydroxy-3-methylvalerate; (S)-2-Aceto-2-hydroxybutanoic acid; 2-iminobutanoate; 2-Keto-3-methyl-valerate; 2-Ketobutyric acid; 3-Methyl-2-oxovaleric acid; Adenosine diphosphate; Adenosine triphosphate; Ammonium; Carbon dioxide; Hydrogen Ion; L-Glutamic acid; L-Isoleucine; L-Threonine; NADP; NADPH; Nitrate; Oxoglutaric acid; Phosphate; Protein; Pyruvic acid; Sodium; Water

Summary
Isoleucine biosynthesis begins with L-threonine from the threonine biosynthesis pathway. L-threonine interacts with threonine dehydratase biosynthetic releasing water, a hydrogen ion and (2Z)-2-aminobut-2-enoate. The latter is isomerized into a 2-iminobutanoate which interacts with water and a hydrogen ion spontaneously, resulting in the release of ammonium and 2-ketobutyric acid. 2-ketobutyric acid reacts with pyruvic acid and hydrogen ions through an acetohydroxybutanoate synthase / acetolactate synthase 2 resulting in carbon dioxide and (S)-2-Aceto-2-hydroxybutanoic acid. (S)-2-Aceto-2-hydroxybutanoic acid is reduced by an NADPH driven acetohydroxy acid isomeroreductase releasing NADP and acetohydroxy acid isomeroreductase. The latter compound is dehydrated by a dihydroxy acid dehydratase resulting in 3-methyl-2-oxovaleric acid. This compound reacts in a reversible reaction with L-glutamic acid through a Branched-chain-amino-acid aminotransferase resulting in oxoglutaric acid and L-isoleucine. L-isoleucine can also be transported into the cytoplasm through two different methods: a branched chain amino acid ABC transporter or a branched chain amino acid transporter BrnQy.